A KEGG organism pathway
Organism: Camelus dromedarius (Arabian camel) (Eukaryotes > Animals > Mammals > Artiodactyla)
Genes are placed on KEGG's reference pathway by orthology. The organism may not use every step.

## Reactions
- 2-Aminoethylphosphonate => CMP-2-aminoethylphosphonate. CTP + 2-Aminoethylphosphonate <=> Diphosphate + CMP-2-aminoethylphosphonate (R04247, EC 2.7.7.14). Catalysed by ethanolamine-phosphate cytidylyltransferase: PCYT2 (105106387).
- CMP-2-aminoethylphosphonate => Diacylglyceryl-2-aminoethylphosphonate. CMP-2-aminoethylphosphonate + 1,2-Diacyl-sn-glycerol <=> CMP + Diacylglyceryl-2-aminoethylphosphonate (R04920, EC 2.7.8.1). Catalysed by ethanolaminephosphotransferase: SELENOI (105098513); choline/ethanolamine phosphotransferase: CEPT1 (105100462), 116151282, 116151624.
- N-Trimethyl-2-aminoethylphosphonate => CMP-N-trimethyl-2-aminoethylphosphonate. CTP + N-Trimethyl-2-aminoethylphosphonate <=> Diphosphate + CMP-N-trimethyl-2-aminoethylphosphonate (R02590, EC 2.7.7.15). Catalysed by choline-phosphate cytidylyltransferase: PCYT1B (105094646), PCYT1A (105101294).
- CMP-N-trimethyl-2-aminoethylphosphonate => Diacylglyceryl-N-trimethyl-2-aminoethylphosphonate. CMP-N-trimethyl-2-aminoethylphosphonate + 1,2-Diacyl-sn-glycerol <=> CMP + Diacylglyceryl-N-trimethyl-2-aminoethylphosphonate (R04922, EC 2.7.8.2). Catalysed by diacylglycerol cholinephosphotransferase: CHPT1 (105097458); choline/ethanolamine phosphotransferase: CEPT1, 116151282, 116151624.

Name of this pathway: Phosphonate and phosphinate metabolism - Camelus dromedarius (Arabian camel)
KEGG pathway cdk00440
Class: Metabolism > Metabolism of other amino acids
